Organism: Zea mays CML333
Source: MaizeGDB_E2P2_CML333 E2P2 pathway table (computationally predicted pathway/genome database)

Steps:
1. L-quinate + (E)-4-coumaroyl-CoA => trans-5-O-(4-coumaroyl)-D-quinate + coenzyme A (EC 2.3.1.133)
   enzyme: shikimate O-hydroxycinnamoyltransferase, encoded by Zm00026ab038240, Zm00026ab078300, Zm00026ab098180, Zm00026ab124180, Zm00026ab124200, Zm00026ab124210, Zm00026ab125200, Zm00026ab125230, Zm00026ab125240, Zm00026ab125250, Zm00026ab125270, Zm00026ab125280, Zm00026ab187830, Zm00026ab249410, Zm00026ab260560, Zm00026ab271500, Zm00026ab377550, Zm00026ab442180
2. shikimate + (E)-4-coumaroyl-CoA => 4-coumaroylshikimate + coenzyme A (EC 2.3.1.133)
   enzyme: shikimate O-hydroxycinnamoyltransferase, encoded by Zm00026ab038240, Zm00026ab078300, Zm00026ab098180, Zm00026ab124180, Zm00026ab124200, Zm00026ab124210, Zm00026ab125200, Zm00026ab125230, Zm00026ab125240, Zm00026ab125250, Zm00026ab125270, Zm00026ab125280, Zm00026ab187830, Zm00026ab249410, Zm00026ab260560, Zm00026ab271500, Zm00026ab377550, Zm00026ab442180
3. 4-coumaroylshikimate + NADPH + dioxygen + H+ => 5-O-caffeoylshikimate + NADP+ + H2O (EC 1.14.13.36)
   no enzyme is linked to this step in the database
4. 5-O-caffeoylshikimate + coenzyme A => (E)-caffeoyl-CoA + shikimate (EC 2.3.1)
   no enzyme is linked to this step in the database
5. H+ + trans-5-O-(4-coumaroyl)-D-quinate + dioxygen + NADPH => chlorogenate + H2O + NADP+ (EC 1.14.13.36)
   no enzyme is linked to this step in the database
   follows step 1
6. chlorogenate + coenzyme A <=> (E)-caffeoyl-CoA + L-quinate (EC 2.3.1)
   no enzyme is linked to this step in the database
7. S-adenosyl-L-methionine + (E)-caffeoyl-CoA => H+ + feruloyl-CoA + S-adenosyl-L-homocysteine (EC 2.1.1.104)
   enzyme: caffeoyl-CoA O-methyltransferase, encoded by Zm00026ab101590, Zm00026ab201440, Zm00026ab201450, Zm00026ab265950, Zm00026ab274700, Zm00026ab378590, Zm00026ab418930
   follows step 4

Genes (25): Zm00026ab038240, Zm00026ab078300, Zm00026ab098180, Zm00026ab124180, Zm00026ab124200, Zm00026ab124210, Zm00026ab125200, Zm00026ab125230, Zm00026ab125240, Zm00026ab125250, Zm00026ab125270, Zm00026ab125280, Zm00026ab187830, Zm00026ab249410, Zm00026ab260560, Zm00026ab271500, Zm00026ab377550, Zm00026ab442180, Zm00026ab101590, Zm00026ab201440, Zm00026ab201450, Zm00026ab265950, Zm00026ab274700, Zm00026ab378590, Zm00026ab418930

Pathway name: chlorogenic acid biosynthesis I

Identifier: PWY-6039
Pathway class: Cinnamate Biosynthesis
Linked pathways: (E)-4-coumaroyl-CoA -> phenylpropanoid biosynthesis, initial reactions
Evidence in the reference record: computational

Summary (from the reference record of this pathway):
Chlorogenic acids (CGAs) are a group of soluble phenolic compounds that are produced by a variety of plants, including Coffea canephora (robusta coffee). CGAs include esters formed between certain hydroxycinnamic acids and quinate or its derivative shikimate. The most common CGA compound is 5-caffeoylquinate (5-CQA) [PMID 17333503]. Other main groups of CGAs identified in green coffee beans include other CQA isomers, as well as dicaffeoylquinic and feruloylquinic acid isomers [PMID 12861362]. CGAs fulfil various physiological roles in plants. For example, they are known to be involved in the protection of plants from abiotic stresses such as UV damage and in increased resistance to bacterial infections [PMID 15107863]. Biosynthesis of 5-CQA can be catalyzed by the cytochrome P450 enzyme, CYP98A36. However, that enzyme can only hydroxylate the chlorogenic acid precursor 4-coumaroyl quinate. Another enzyme, CYP98A35, is able to metabolize both 4-coumaroyl quinate and 4-coumaroylshikimate with the same efficiency. CGA biosynthesis and accumulation occurred mainly in the shoot tip and in the phloem of the vascular bundles. The biosynthetic activity of chlorogenic acids was clearly reduced in ripening and ripe seeds, especially in Coffea canephora [PMID 18069248]. An alternate pathway for CGA biosynthesis is described in chlorogenic acid biosynthesis II.
